# Other types of O-glycan biosynthesis - Pseudozyma flocculosa
KEGG pathway pfp00514
Organism: Pseudozyma flocculosa (Eukaryotes > Fungi > Basidiomycetes > Ustilaginomycetes)
The steps and any description are KEGG's general ones. This genome's genes are matched to them by orthology.
Class: Metabolism > Glycan biosynthesis and metabolism

Reactions
Dolichyl phosphate D-mannose + [Protein]-L-serine <=> Dolichyl phosphate + G13027 (R07620, EC 2.4.1.109). Catalysed by dolichyl-phosphate-mannose-protein mannosyltransferase: PFL1_05199, PFL1_05295, PFL1_06754.
GDP-D-mannose + G13027 <=> GDP + G10737 (R09300, EC 2.4.1.-). Catalysed by alpha 1,2-mannosyltransferase: PFL1_01263, PFL1_02413.
GDP-D-mannose + G10737 <=> GDP + G10842 (R09301, EC 2.4.1.-). Catalysed by alpha 1,2-mannosyltransferase: PFL1_01263, PFL1_02413.
